A KEGG organism pathway
Organism: Blastomonas fulva (Prokaryotes > Bacteria > Alphaproteobacteria > Blastomonas)
Derived from the reference map by orthology, which does not show that the pathway is active here.

Reactions:
- 4-Maleylacetoacetate <=> 4-Fumarylacetoacetate (R03181, EC 5.2.1.2). Catalysed by maleylacetoacetate isomerase: B5J99_13885.
- 4-Fumarylacetoacetate => Fumarate + Acetoacetate. Acetoacetate + Fumarate <=> 4-Fumarylacetoacetate + H2O (R01364, EC 3.7.1.2). Catalysed by fumarylacetoacetate (FAA) hydrolase: B5J99_00905, B5J99_08320, B5J99_13900.
- Acrylamide => Acrylic acid. Acrylic acid + Ammonia <=> Acrylamide + H2O (R05551, EC 3.5.1.4). Catalysed by amidase: B5J99_18595.
- Phenylacetaldehyde => Phenylacetic acid. Phenylacetaldehyde + NAD+ + H2O <=> Phenylacetic acid + NADH + H+ (R02536, EC 1.2.1.39). Catalysed by phenylacetaldehyde dehydrogenase: B5J99_06460, B5J99_06480, B5J99_08290.
- 2-Phenylacetamide => Phenylacetic acid. 2-Phenylacetamide + H2O <=> Phenylacetic acid + Ammonia (R02540, EC 3.5.1.4). Catalysed by amidase: B5J99_18595.

Compounds on the reference map, across all species:
Fumarate; Acetoacetate; (S)-Lactate; Acrylic acid; Homogentisate; 2-Hydroxy-2,4-pentadienoate; Phenylacetaldehyde; Lactoyl-CoA; Propenoyl-CoA; 4-Maleylacetoacetate; 4-Fumarylacetoacetate; Acrylamide; Acrylonitrile; 2-Phenylacetamide; 3-Hydroxyphenylacetate; 2-Hydroxyphenylacetate; Styrene; Styrene-cis-2,3-dihydrodiol; 3-Vinylcatechol; Phenylacetic acid; 2-Hydroxy-6-oxoocta-2,4,7-trienoate; Phenylacetonitrile; (Z)-Phenylacetaldehyde oxime; (S)-2-Phenyloxirane

The pathway described above: Styrene degradation - Blastomonas fulva
KEGG pathway bfw00643
Class: Metabolism > Xenobiotics biodegradation and metabolism

Related pathways:
- Citrate cycle (TCA cycle); Phenylalanine metabolism; Benzoate degradation; Pyruvate metabolism; Propanoate metabolism
